Pathway: Folate biosynthesis - Myotis daubentonii (Daubenton's bat)
KEGG pathway mdt00790
Organism: Myotis daubentonii (Daubenton's bat) (Eukaryotes > Animals > Mammals > Chiroptera)
Genes are placed on KEGG's reference pathway by orthology. The organism may not use every step.
Class: Metabolism > Metabolism of cofactors and vitamins

Tetrahydrobiopterin biosynthesis, GTP => BH4 (module M00842, complete in this genome):
1) GTP => Formamidopyrimidine nucleoside triphosphate. GTP + H2O <=> Formamidopyrimidine nucleoside triphosphate (R00428, EC 3.5.4.16). Catalysed by GTP cyclohydrolase IA: GCH1 (132234555).
2) Formamidopyrimidine nucleoside triphosphate => 2,5-Diaminopyrimidine nucleoside triphosphate. Formamidopyrimidine nucleoside triphosphate + H2O <=> 2,5-Diaminopyrimidine nucleoside triphosphate + Formate (R05046, EC 3.5.4.16). Catalysed by GTP cyclohydrolase IA: GCH1.
3) 2,5-Diaminopyrimidine nucleoside triphosphate <=> 2,5-Diamino-6-(5'-triphosphoryl-3',4'-trihydroxy-2'-oxopentyl)-amino-4-oxopyrimidine (R05048, EC 3.5.4.16). Catalysed by GTP cyclohydrolase IA: GCH1.
4) 2,5-Diamino-6-(5'-triphosphoryl-3',4'-trihydroxy-2'-oxopentyl)-amino-4-oxopyrimidine => 7,8-Dihydroneopterin 3'-triphosphate. 7,8-Dihydroneopterin 3'-triphosphate + H2O <=> 2,5-Diamino-6-(5'-triphosphoryl-3',4'-trihydroxy-2'-oxopentyl)-amino-4-oxopyrimidine (R04639, EC 3.5.4.16). Catalysed by GTP cyclohydrolase IA: GCH1.
5) 7,8-Dihydroneopterin 3'-triphosphate => 6-Pyruvoyltetrahydropterin. 7,8-Dihydroneopterin 3'-triphosphate <=> 6-Pyruvoyltetrahydropterin + Triphosphate (R04286, EC 4.2.3.12). Catalysed by 6-pyruvoyltetrahydropterin/6-carboxytetrahydropterin synthase: PTS (132240559).
6) 6-Pyruvoyltetrahydropterin => Tetrahydrobiopterin. Tetrahydrobiopterin + 2 NADP+ <=> 6-Pyruvoyltetrahydropterin + 2 NADPH + 2 H+ (R08208, EC 1.1.1.153). Catalysed by sepiapterin reductase: SPR (132213212).

Molybdenum cofactor biosynthesis, GTP => molybdenum cofactor (module M00880, complete in this genome):
1) GTP => (8S)-3',8-Cyclo-7,8-dihydroguanosine 5'-triphosphate. GTP + S-Adenosyl-L-methionine + Reduced acceptor <=> (8S)-3',8-Cyclo-7,8-dihydroguanosine 5'-triphosphate + 5'-Deoxyadenosine + L-Methionine + Acceptor (R09394, EC 4.1.99.22). Catalysed by GTP 3',8-cyclase / cyclic pyranopterin monophosphate synthase: MOCS1 (132237358).
2) (8S)-3',8-Cyclo-7,8-dihydroguanosine 5'-triphosphate => Precursor Z. (8S)-3',8-Cyclo-7,8-dihydroguanosine 5'-triphosphate + H2O <=> Precursor Z + Diphosphate (R11372, EC 4.6.1.17). Catalysed by GTP 3',8-cyclase / cyclic pyranopterin monophosphate synthase: MOCS1.
3) Precursor Z => Molybdopterin. Precursor Z + 2 Thiocarboxy-[sulfur-carrier protein] <=> Molybdopterin + 2 Sulfur-carrier protein (R09395, EC 2.8.1.12). Catalysed by molybdopterin synthase catalytic subunit: MOCS2 (132233787).
4) Molybdopterin => Adenylated molybdopterin. ATP + Molybdopterin <=> Diphosphate + Adenylated molybdopterin (R09726, EC 2.7.7.75). Catalysed by gephyrin: GPHN (132233098).
5) Adenylated molybdopterin => Molybdoenzyme molybdenum cofactor. Adenylated molybdopterin + Molybdate <=> Molybdoenzyme molybdenum cofactor + AMP + H2O (R09735, EC 2.10.1.1). Catalysed by gephyrin: GPHN.

Tetrahydrofolate biosynthesis, GTP => THF (module M00126, partly present):
1) GTP => Formamidopyrimidine nucleoside triphosphate. Reaction R00428 (GCH1), as in step 1 of module M00842.
2) Formamidopyrimidine nucleoside triphosphate => 2,5-Diaminopyrimidine nucleoside triphosphate. Reaction R05046 (GCH1), as in step 2 of module M00842.
3) 2,5-Diaminopyrimidine nucleoside triphosphate => 2,5-Diamino-6-(5'-triphosphoryl-3',4'-trihydroxy-2'-oxopentyl)-amino-4-oxopyrimidine. Reaction R05048 (GCH1), as in step 3 of module M00842.
4) 2,5-Diamino-6-(5'-triphosphoryl-3',4'-trihydroxy-2'-oxopentyl)-amino-4-oxopyrimidine => 7,8-Dihydroneopterin 3'-triphosphate. Reaction R04639 (GCH1), as in step 4 of module M00842.
5) 7,8-Dihydroneopterin 3'-triphosphate => Dihydroneopterin phosphate. Reaction R04638. No gene is listed for this step.
6) Dihydroneopterin phosphate => 7,8-Dihydroneopterin. Reaction R04621. No gene is listed for this step.
- Alternative to steps 5-6: 7,8-Dihydroneopterin 3'-triphosphate => 7,8-Dihydroneopterin. 7,8-Dihydroneopterin 3'-triphosphate + 3 H2O <=> 7,8-Dihydroneopterin + 3 Orthophosphate (R04620, EC 3.1.3.1). Catalysed by alkaline phosphatase: ALPL (132231570), 132238353, ALPI (132238363).
7) 7,8-Dihydroneopterin => 6-(Hydroxymethyl)-7,8-dihydropterin. Reaction R03504. No gene is listed for this step.
8) 6-(Hydroxymethyl)-7,8-dihydropterin => 6-Hydroxymethyl-7,8-dihydropterin diphosphate. Reaction R03503. No gene is listed for this step.
9) From the product of step 7: 6-(Hydroxymethyl)-7,8-dihydropterin => Dihydropteroate. Reaction R03066. No gene is listed for this step.
10) From the product of step 8: 6-Hydroxymethyl-7,8-dihydropterin diphosphate => Dihydropteroate. Reaction R03067. No gene is listed for this step.
11) Dihydropteroate => Dihydrofolate. ATP + Dihydropteroate + L-Glutamate <=> ADP + Orthophosphate + Dihydrofolate (R02237, EC 6.3.2.17). Catalysed by folylpolyglutamate synthase: FPGS (132212412).
12) Dihydrofolate <=> Tetrahydrofolate. Tetrahydrofolate + NAD+ <=> Dihydrofolate + NADH + H+ (R00936, EC 1.5.1.3). Catalysed by dihydrofolate reductase: DHFR (132233470). Alternatively: Tetrahydrofolate + NADP+ <=> Dihydrofolate + NADPH + H+ (R00939, EC 1.5.1.3). Catalysed by dihydrofolate reductase: DHFR.

Further reactions:
- 7,8-Dihydroneopterin 3'-triphosphate => 6-Carboxy-5,6,7,8-tetrahydropterin. 7,8-Dihydroneopterin 3'-triphosphate + H2O <=> 6-Carboxy-5,6,7,8-tetrahydropterin + Acetaldehyde + Triphosphate (R09959, EC 4.1.2.50). Catalysed by 6-pyruvoyltetrahydropterin/6-carboxytetrahydropterin synthase: PTS.
- Dihydrofolate <=> Folate. Dihydrofolate + NAD+ <=> Folate + NADH + H+ (R02235, EC 1.5.1.3). Catalysed by dihydrofolate reductase: DHFR.
- Folate => Tetrahydrofolate. Tetrahydrofolate + 2 NAD+ <=> Folate + 2 NADH + 2 H+ (R00937, EC 1.5.1.3). Catalysed by dihydrofolate reductase: DHFR.
- Tetrahydrofolate <=> THF-L-glutamate. ATP + Tetrahydrofolate + L-Glutamate <=> ADP + Orthophosphate + THF-L-glutamate (R00942, EC 6.3.2.17). Catalysed by folylpolyglutamate synthase: FPGS.
- Folate => Tetrahydrofolate. Tetrahydrofolate + 2 NADP+ <=> Folate + 2 NADPH + 2 H+ (R00940, EC 1.5.1.3). Catalysed by dihydrofolate reductase: DHFR.
- Dihydrofolate <=> Folate. Dihydrofolate + NADP+ <=> Folate + NADPH + H+ (R02236, EC 1.5.1.3). Catalysed by dihydrofolate reductase: DHFR.
- 6-Pyruvoyltetrahydropterin => 6-Lactoyl-5,6,7,8-tetrahydropterin. 6-Lactoyl-5,6,7,8-tetrahydropterin + NADP+ <=> 6-Pyruvoyltetrahydropterin + NADPH + H+ (R04285, EC 1.1.1.184). Catalysed by carbonyl reductase 1: 132229857, 132229858, 132229859.
- 6-Lactoyl-5,6,7,8-tetrahydropterin => Tetrahydrobiopterin. Tetrahydrobiopterin + NADP+ <=> 6-Lactoyl-5,6,7,8-tetrahydropterin + NADPH + H+ (R01813, EC 1.1.1.153). Catalysed by sepiapterin reductase: SPR.
- Tetrahydrobiopterin => 4a-Hydroxytetrahydrobiopterin. L-Phenylalanine + Tetrahydrobiopterin + Oxygen <=> L-Tyrosine + 4a-Hydroxytetrahydrobiopterin (R07211, EC 1.14.16.1). Catalysed by phenylalanine-4-hydroxylase: PAH (132227105).
- 4a-Hydroxytetrahydrobiopterin => Dihydrobiopterin. 4a-Hydroxytetrahydrobiopterin <=> Dihydrobiopterin + H2O (R04734, EC 4.2.1.96). Catalysed by 4a-hydroxytetrahydrobiopterin dehydratase: PCBD1 (132214864), PCBD2 (132235663), 132236466.
- Dihydrobiopterin <=> Tetrahydrobiopterin. Dihydrobiopterin + NADH + H+ <=> Tetrahydrobiopterin + NAD+ (R01793, EC 1.5.1.34). Catalysed by dihydropteridine reductase: QDPR (132221080).
- Tetrahydrobiopterin => 4a-Hydroxytetrahydrobiopterin. L-Tyrosine + Tetrahydrobiopterin + Oxygen <=> 3,4-Dihydroxy-L-phenylalanine + 4a-Hydroxytetrahydrobiopterin (R07212, EC 1.14.16.2). Catalysed by tyrosine 3-monooxygenase: TH (132241615).
- Tetrahydrobiopterin => 4a-Hydroxytetrahydrobiopterin. L-Tryptophan + Tetrahydrobiopterin + Oxygen <=> 5-Hydroxy-L-tryptophan + 4a-Hydroxytetrahydrobiopterin (R07213, EC 1.14.16.4). Catalysed by tryptophan 5-monooxygenase: TPH2 (132227943), TPH1 (132241035).
- Dihydrobiopterin <=> Tetrahydrobiopterin. Dihydrobiopterin + NADPH + H+ <=> Tetrahydrobiopterin + NADP+ (R01794, EC 1.5.1.34). Catalysed by dihydropteridine reductase: QDPR.
- 7,8-Dihydrobiopterin => Tetrahydrobiopterin. Tetrahydrobiopterin + NADP+ <=> 7,8-Dihydrobiopterin + NADPH + H+ (R11765, EC 1.5.1.3). Catalysed by dihydrofolate reductase: DHFR.
- Sepiapterin => 7,8-Dihydrobiopterin. 7,8-Dihydrobiopterin + NADP+ <=> Sepiapterin + NADPH + H+ (R02975, EC 1.1.1.153, 1.1.1.184). Catalysed by sepiapterin reductase: SPR; carbonyl reductase 1: 132229857, 132229858, 132229859.
- 6-Pyruvoyltetrahydropterin => 6-(1'-Hydroxy-2'-oxopropyl)-tetrahydropterin. 6-(1'-Hydroxy-2'-oxopropyl)-tetrahydropterin + NADP+ <=> 6-Pyruvoyltetrahydropterin + NADPH + H+ (R11763, EC 1.1.1.153, 1.1.1.213). Catalysed by sepiapterin reductase: SPR; aldo-keto reductase family 1 member C3: 132215226, 132215243.
- Molybdoenzyme molybdenum cofactor => Thio-molybdenum cofactor. Molybdoenzyme molybdenum cofactor + L-Cysteine + Reduced acceptor + H+ <=> Thio-molybdenum cofactor + L-Alanine + H2O + Acceptor (R11583, EC 2.8.1.9). Catalysed by molybdenum cofactor sulfurtransferase: MOCOS (132239970).
- THF-polyglutamate <=> THF-polyglutamate. ATP + THF-polyglutamate(n) + L-Glutamate <=> ADP + Orthophosphate + THF-polyglutamate(n+1) (R04241, EC 6.3.2.17). Catalysed by folylpolyglutamate synthase: FPGS.
- THF-polyglutamate => Tetrahydrofolate. THF-polyglutamate + (n-1) H2O <=> Tetrahydrofolate + (n-1) L-Glutamate (R04242, EC 3.4.19.9). Catalysed by gamma-glutamyl hydrolase: GGH (132220149).

Modules complete in this genome:
- Tetrahydrobiopterin biosynthesis, GTP => BH4 (M00842)
- Molybdenum cofactor biosynthesis, GTP => molybdenum cofactor (M00880)
